A KEGG organism pathway
Organism: Phyllobacterium meliloti (Prokaryotes > Bacteria > Alphaproteobacteria > Phyllobacterium)
Genes are placed on KEGG's reference pathway by orthology. The organism may not use every step.
Only part of this genome's gene assignments is listed here.

Reactions
  D-Glucose 1-phosphate => UDP-glucose. UTP + D-Glucose 1-phosphate <=> Diphosphate + UDP-glucose (R00289, EC 2.7.7.9). Catalysed by UTP--glucose-1-phosphate uridylyltransferase: galU (LLE53_000245).
  D-Glucose 1-phosphate <=> D-Glucose 6-phosphate (R08639, EC 5.4.2.2). Catalysed by phosphoglucomutase: LLE53_013310.
  D-Glucose => D-Glucose 6-phosphate. ATP + D-Glucose <=> ADP + D-Glucose 6-phosphate (R00299, EC 2.7.1.2). Catalysed by glucokinase: LLE53_014800.
  D-Glucose 6-phosphate <=> D-Fructose 6-phosphate (R00771, EC 5.3.1.9). Catalysed by glucose-6-phosphate isomerase: pgi (LLE53_014430).

This pathway is Starch and sucrose metabolism - Phyllobacterium meliloti.
KEGG pathway pmel00500
Class: Metabolism > Carbohydrate metabolism
